Organism: Acetobacter orientalis. Proteins placed by automatic annotation (unreviewed entries).

Sub-pathway: glycine from L-serine
Step 1 of 1: glycine hydroxymethyltransferase (EC 2.1.2.1). Genes: glyA (Abor_014_038, A0A252A5W4)
  (6R)-5,10-methylene-5,6,7,8-tetrahydrofolate + glycine + H2O = (6S)-5,6,7,8-tetrahydrofolate + L-serine [RHEA:15481]

Pathway: glycine biosynthesis (amino-acid biosynthesis) in Acetobacter orientalis.
